A KEGG organism pathway
Organism: Acinetobacter baumannii MDR-TJ (Prokaryotes > Bacteria > other Gammaproteobacteria > Acinetobacter)
Genes are placed on KEGG's reference pathway by orthology. The organism may not use every step.

[Reaction sequence 1]
Step 1: Phosphatidate => CDP-diacylglycerol. CTP + Phosphatidate <=> Diphosphate + CDP-diacylglycerol (R01799, EC 2.7.7.41). Catalysed by phosphatidate cytidylyltransferase: ABTJ_01615.
Step 2: CDP-diacylglycerol => Phosphatidylserine. CDP-diacylglycerol + L-Serine <=> CMP + Phosphatidylserine (R01800, EC 2.7.8.8). Catalysed by CDP-diacylglycerol---serine O-phosphatidyltransferase: ABTJ_00477.
Step 3: Phosphatidylserine => Phosphatidylethanolamine. Phosphatidylserine <=> Phosphatidylethanolamine + CO2 (R02055, EC 4.1.1.65). Catalysed by phosphatidylserine decarboxylase: ABTJ_00099.

[Further reactions]
- 1,2-Diacyl-sn-glycerol => Phosphatidate. ATP + 1,2-Diacyl-sn-glycerol <=> ADP + Phosphatidate (R02240, EC 2.7.1.107). Catalysed by diacylglycerol kinase (ATP): ABTJ_00806.
- Phosphatidylcholine => Choline phosphate + 1,2-Diacyl-sn-glycerol. Phosphatidylcholine + H2O <=> 1,2-Diacyl-sn-glycerol + Choline phosphate (R01312, EC 3.1.4.3). Catalysed by phospholipase C: ABTJ_01495, ABTJ_03771.
- Phosphatidylcholine => 1-Acyl-sn-glycero-3-phosphocholine. Phosphatidylcholine + H2O <=> 1-Acyl-sn-glycero-3-phosphocholine + Fatty acid (R01315, EC 3.1.1.4). Catalysed by phospholipase A1/A2: ABTJ_01679.
- Phosphatidylcholine => 2-Acyl-sn-glycero-3-phosphocholine. Phosphatidylcholine + H2O <=> 2-Acyl-sn-glycero-3-phosphocholine + Fatty acid (R01316, EC 3.1.1.32). Catalysed by phospholipase A1/A2: ABTJ_01679.
- sn-Glycero-3-phosphocholine => sn-Glycerol 3-phosphate + Choline. sn-Glycero-3-phosphocholine + H2O <=> Choline + sn-Glycerol 3-phosphate (R01030, EC 3.1.4.46). Catalysed by glycerophosphoryl diester phosphodiesterase: ABTJ_00578.
- sn-Glycerol 3-phosphate <=> Glycerone phosphate. sn-Glycerol 3-phosphate + NAD+ <=> Glycerone phosphate + NADH + H+ (R00842, EC 1.1.1.94). Catalysed by glycerol-3-phosphate dehydrogenase (NAD(P)+): ABTJ_01260.
- sn-Glycerol 3-phosphate <=> Glycerone phosphate. sn-Glycerol 3-phosphate + NADP+ <=> Glycerone phosphate + NADPH + H+ (R00844, EC 1.1.1.94). Catalysed by glycerol-3-phosphate dehydrogenase (NAD(P)+): ABTJ_01260.
- sn-Glycerol 3-phosphate <=> Glycerone phosphate. sn-Glycerol 3-phosphate + FAD <=> Glycerone phosphate + FADH2 (R00848, EC 1.1.5.3). Catalysed by glycerol-3-phosphate dehydrogenase: ABTJ_00799.
- sn-Glycerol 3-phosphate => 1-Acyl-sn-glycerol 3-phosphate. sn-Glycerol 3-phosphate + Acyl-CoA <=> 1-Acyl-sn-glycerol 3-phosphate + CoA (R00851, EC 2.3.1.15). Catalysed by glycerol-3-phosphate O-acyltransferase: ABTJ_00400.
- Phosphatidylserine => 2-Acyl-sn-glycero-3-phosphoserine. Phosphatidylserine + H2O <=> 2-Acyl-sn-glycero-3-phosphoserine + Fatty acid (R04034, EC 3.1.1.32). Catalysed by phospholipase A1/A2: ABTJ_01679.
- Phosphatidylethanolamine => Ethanolamine phosphate + 1,2-Diacyl-sn-glycerol. Phosphatidylethanolamine + H2O <=> 1,2-Diacyl-sn-glycerol + Ethanolamine phosphate (R02052, EC 3.1.4.3). Catalysed by phospholipase C: ABTJ_01495, ABTJ_03771.
- Ethanolamine <=> Acetaldehyde. Ethanolamine <=> Acetaldehyde + Ammonia (R00749, EC 4.3.1.7). Catalysed by ethanolamine ammonia-lyase large subunit: ABTJ_01440; ethanolamine ammonia-lyase small subunit: ABTJ_01439.
- Phosphatidylethanolamine => 1-Acyl-sn-glycero-3-phosphoethanolamine. Phosphatidylethanolamine + H2O <=> 1-Acyl-sn-glycero-3-phosphoethanolamine + Fatty acid (R02053, EC 3.1.1.4). Catalysed by phospholipase A1/A2: ABTJ_01679.
- sn-Glycero-3-phosphoethanolamine => Ethanolamine + sn-Glycerol 3-phosphate. sn-Glycero-3-phosphoethanolamine + H2O <=> Ethanolamine + sn-Glycerol 3-phosphate (R01470, EC 3.1.4.46). Catalysed by glycerophosphoryl diester phosphodiesterase: ABTJ_00578.
- Phosphatidylethanolamine => 2-Acyl-sn-glycero-3-phosphoethanolamine. Phosphatidylethanolamine + H2O <=> 2-Acyl-sn-glycero-3-phosphoethanolamine + Fatty acid (R02054, EC 3.1.1.32). Catalysed by phospholipase A1/A2: ABTJ_01679.
- CDP-diacylglycerol => Phosphatidylglycerophosphate. CDP-diacylglycerol + sn-Glycerol 3-phosphate <=> CMP + Phosphatidylglycerophosphate (R01801, EC 2.7.8.5). Catalysed by CDP-diacylglycerol---glycerol-3-phosphate 3-phosphatidyltransferase: ABTJ_03462.
- Phosphatidylglycerophosphate => Phosphatidylglycerol. Phosphatidylglycerophosphate + H2O <=> Phosphatidylglycerol + Orthophosphate (R02029, EC 3.1.3.27). Catalysed by phosphatidylglycerophosphatase A: ABTJ_00087.
- Phosphatidylglycerol => 1,2-Diacyl-sn-glycerol + 1,2-Diacyl-sn-glycerol. Phosphatidylglycerol + H2O <=> 1,2-Diacyl-sn-glycerol + sn-Glycerol 3-phosphate (R02027, EC 3.1.4.3). Catalysed by phospholipase C: ABTJ_01495, ABTJ_03771.
- Phosphatidylglycerol => Cardiolipin. Phosphatidylglycerol + Phosphatidylethanolamine <=> Cardiolipin + Ethanolamine (R11062, EC 2.7.8.-). Catalysed by cardiolipin synthase C: ABTJ_00508, ABTJ_01903.

[Compounds on the reference map, across all species]
Acyl-CoA; L-Serine; Acetaldehyde; sn-Glycerol 3-phosphate; Glycerone phosphate; Choline; Phosphatidylcholine; Ethanolamine; CDP-diacylglycerol; CDP-choline; Phosphatidylglycerol; Ethanolamine phosphate; Phosphatidylethanolamine; Phosphatidate; CDP-glycerol; CDP-ethanolamine; Choline phosphate; sn-Glycerol 1-phosphate; 1,2-Diacyl-sn-glycerol; sn-Glycero-3-phosphocholine; 1-Acyl-sn-glycerol 3-phosphate; 1-Phosphatidyl-D-myo-inositol; N-Methylethanolamine phosphate; sn-Glycero-3-phosphoethanolamine; Phosphatidyl-N-methylethanolamine; Acetylcholine; Phosphatidylserine; Acylglycerone phosphate; 1-Acylglycerophosphoinositol; L-Serine-phosphoethanolamine; Phosphatidylglycerophosphate; 2-Acyl-sn-glycerol 3-phosphate; 1-Acyl-sn-glycero-3-phosphocholine; 2-Acyl-sn-glycero-3-phosphocholine; Phosphatidyl-N-dimethylethanolamine; 1-Acyl-sn-glycero-3-phosphoethanolamine; 3-(O-Geranylgeranyl)-sn-glycerol 1-phosphate; 2,3-Bis-(O-geranylgeranyl)-sn-glycerol 1-phosphate; 2-Acyl-sn-glycero-3-phosphoethanolamine; 2-Acyl-sn-glycero-3-phosphoserine; Aminoacyl-phosphatidylglycerol; Cardiolipin; Triethanolamine; Diethanolamine; Phosphodimethylethanolamine; CDP-2,3-bis-(O-geranylgeranyl)-sn-glycerol; 1-Acyl-sn-glycero-3-phosphoserine; 1-Acyl-sn-glycero-3-phosphoglycerol; Monolysocardiolipin; Diacylglycerylhomoserine; Diacylglyceryl-N,N,N-trimethylhomoserine; 2,3-Bis-(O-geranylgeranyl)-sn-glycero-1-phospho-L-serine; 2,3-Bis-(O-phytanyl)-sn-glycerol 1-phosphate; Heptaprenylglyceryl phosphate; Heptaprenylglycerol; Diacetylheptaprenylglycerol

The pathway described above: Glycerophospholipid metabolism - Acinetobacter baumannii MDR-TJ
KEGG pathway abr00564
Class: Metabolism > Lipid metabolism

[Modules complete in this genome]
- Phosphatidylethanolamine (PE) biosynthesis, PA => PS => PE (M00093)

[Related pathways]
- Glycolysis / Gluconeogenesis; Glycine, serine and threonine metabolism; Glycerolipid metabolism; Inositol phosphate metabolism; Ether lipid metabolism; Pyruvate metabolism
